Organism: Oropetium thomaeum
Source: MapMan bin assignment (PLAZA 5.0)

Subgroup 1 (7):
Ot_Chr4_gn34868, Ot_Chr4_gn35080, Ot_Chr10_g16920, Ot_Chr2_g06377, Ot_Chr1_g19948, Ot_Chr6_g24346, Ot_Chr5_g03694

Subgroup 2 (3):
Ot_Chr1_gn30895, Ot_Chr2_g17234, Ot_Chr2_g05794

Subgroup 3 (3):
Ot_Chr1_g20086, Ot_Chr4_g19646, Ot_Chr7_g10391

MapMan bin: Protein homeostasis > protein quality control > Hsp60 chaperone system
Identifier: 19.1.7
Parent bin: Protein homeostasis > protein quality control
Child terms with annotated genes: Protein homeostasis > protein quality control > Hsp60 chaperone system > chaperone (Hsp60) (7); Protein homeostasis > protein quality control > Hsp60 chaperone system > Hsp60-co-chaperone (Hsp20) (3); Protein homeostasis > protein quality control > Hsp60 chaperone system > Hsp60-co-chaperone (Hsp10) (3)
